L-leucine biosynthesis in Gordonia humi

Class: Amino-acid biosynthesis. Proteins placed by automatic annotation (unreviewed entries).

Sub-pathway: L-leucine from 3-methyl-2-oxobutanoate
Step 1 of 4: 2-isopropylmalate synthase (EC 2.3.3.13). Genes: leuA (BKA16_001267, A0A840EPG9)
  3-methyl-2-oxobutanoate + acetyl-CoA + H2O = (2S)-2-isopropylmalate + CoA + H(+) [RHEA:21524]
Step 2 of 4: 3-isopropylmalate dehydratase (EC 4.2.1.33). Genes: leuD (BKA16_003678, A0A840F5F8), leuC (BKA16_003679, A0A840FC97)
  (2R,3S)-3-isopropylmalate = (2S)-2-isopropylmalate [RHEA:32287]
Step 3 of 4: 3-isopropylmalate dehydrogenase (EC 1.1.1.85). Genes: leuB (BKA16_003690, A0A840F3V3)
  (2R,3S)-3-isopropylmalate + NAD(+) = 4-methyl-2-oxopentanoate + CO2 + NADH [RHEA:32271]
Step 4 of 4: branched-chain-amino-acid transaminase (EC 2.6.1.42). Genes: BKA16_003500 (A0A840F3A4)
  L-leucine + 2-oxoglutarate = 4-methyl-2-oxopentanoate + L-glutamate [RHEA:18321]
  L-valine + 2-oxoglutarate = 3-methyl-2-oxobutanoate + L-glutamate [RHEA:24813]
  L-isoleucine + 2-oxoglutarate = (S)-3-methyl-2-oxopentanoate + L-glutamate [RHEA:24801]
